Organism: Arabidopsis thaliana
Source: MapMan bin assignment (Mercator4 X4, Ensembl Plants 39)

Nuclear pore complex (26):
AT1G10390, AT1G24310, AT1G52380, AT1G59660, AT1G73240, AT1G75340, AT2G05120, AT3G14120, AT3G15970, AT3G16310, AT3G56900, AT3G57350, AT4G30840, AT4G37130, AT4G38760, EMB2766, EMB3012, EMB3142, GLE1, HOS1, LNO1, MOS7, NUA, NUP1, SAR1,
SAR3

Karyopherin beta receptors (13):
AT3G08947, AT4G27640, PSD, TRN1, HST, AT2G16960, AT3G17340, XPO1A, AT3G04490, XPO1B, AT3G59020, AT3G08960, AT5G06120

Importin alpha adaptor proteins (9):
- IMPA-7 (importin alpha isoform 7)
- IMPA-2 (importin alpha isoform 2)
- IMPA-6 (importin alpha isoform 6)
- IMPA-5 (importin alpha isoform 5)
- AT5G49305 (importin subunit alpha)
- IMPA-4 (importin alpha isoform 4)
- MOS6 (ARM repeat superfamily protein)
- IMPA-8 (importin alpha isoform 8)
- IMPA-1 (importin alpha isoform 1)

Ran GTPase (3):
RAN2, RAN4, RAN-1

Ran-GAP GTPase activating component (2):
RANGAP1 RANGAP2

RanBP1 GTPase activation accessory (2):
- SIRANBP (Pleckstrin homology (PH) domain superfamily protein)
- RANBP1 (RAN binding protein 1)

MapMan bin: Protein translocation > nucleus > nucleocytoplasmic transport
Identifier: 23.5.1
Parent bin: Protein translocation > nucleus
Child terms with annotated genes: Protein translocation > nucleus > nucleocytoplasmic transport > nuclear pore complex (NPC) (26); Protein translocation > nucleus > nucleocytoplasmic transport > karyopherin beta transport receptors (13); Protein translocation > nucleus > nucleocytoplasmic transport > importin alpha adaptor proteins (9); Protein translocation > nucleus > nucleocytoplasmic transport > Ran GTPase (3); Protein translocation > nucleus > nucleocytoplasmic transport > Ran-GAP GTPase activating component (2); Protein translocation > nucleus > nucleocytoplasmic transport > RanBP1 GTPase activation accessory protein (2)
